Organism: Centipeda infelix ATCC 43532. Proteins placed by automatic annotation (unreviewed entries).

Sub-pathway: GDP-L-fucose from GDP-alpha-D-mannose
Step 2 of 2: GDP-L-fucose synthase (EC 1.1.1.271). Genes: fcl (HMPREF9334_01853, G5GRH2)
  GDP-beta-L-fucose + NADP(+) = GDP-4-dehydro-alpha-D-rhamnose + NADPH + H(+) [RHEA:18885]

Pathway: GDP-L-fucose biosynthesis via de novo pathway (nucleotide-sugar biosynthesis) in Centipeda infelix ATCC 43532.
